5-phospho-alpha-D-ribose 1-diphosphate biosynthesis in Acinetobacter baylyi ADP1

Class: Metabolic intermediate biosynthesis. Proteins placed by automatic annotation (unreviewed entries).

Sub-pathway: 5-phospho-alpha-D-ribose 1-diphosphate from D-ribose 5-phosphate (route I)
Step 1 of 1: ribose-phosphate diphosphokinase (EC 2.7.6.1). Genes: prs (ACIAD2907, Q6F8I9)
  D-ribose 5-phosphate + ATP = 5-phospho-alpha-D-ribose 1-diphosphate + AMP + H(+) [RHEA:15609]
